L-arginine biosynthesis in Kiritimatiella glycovorans

Class: Amino-acid biosynthesis. Proteins placed by automatic annotation (unreviewed entries).

Sub-pathway: N(2)-acetyl-L-ornithine from L-glutamate
Step 1 of 4: amino-acid N-acetyltransferase (EC 2.3.1.1); glutamate N-acetyltransferase (EC 2.3.1.35). Genes: argJ (L21SP4_00437, A0A0G3EE73)
  L-glutamate + acetyl-CoA = N-acetyl-L-glutamate + CoA + H(+) [RHEA:24292]
  N(2)-acetyl-L-ornithine + L-glutamate = N-acetyl-L-glutamate + L-ornithine [RHEA:15349]
Step 2 of 4: acetylglutamate kinase (EC 2.7.2.8). Genes: argB (L21SP4_00438, A0A0G3EBM8)
  N-acetyl-L-glutamate + ATP = N-acetyl-L-glutamyl 5-phosphate + ADP [RHEA:14629]
Step 3 of 4: N-acetyl-gamma-glutamyl-phosphate reductase (EC 1.2.1.38). Genes: argC (L21SP4_00029, A0A0G3EGS1)
  N-acetyl-L-glutamate 5-semialdehyde + phosphate + NADP(+) = N-acetyl-L-glutamyl 5-phosphate + NADPH + H(+) [RHEA:21588]
Step 4 of 4: acetylornithine transaminase (EC 2.6.1.11). Genes: argD (L21SP4_00439, A0A0G3EHP7)
  N(2)-acetyl-L-ornithine + 2-oxoglutarate = N-acetyl-L-glutamate 5-semialdehyde + L-glutamate [RHEA:18049]

Sub-pathway: carbamoyl phosphate from bicarbonate
Step 1 of 1: carbamoyl-phosphate synthase (glutamine-hydrolyzing) (EC 6.3.5.5). Genes: carA (L21SP4_00886, A0A0G3EIZ4)
  hydrogencarbonate + L-glutamine + 2 ATP + H2O = carbamoyl phosphate + L-glutamate + 2 ADP + phosphate + 2 H(+) [RHEA:18633]
  L-glutamine + H2O = L-glutamate + NH4(+) [RHEA:15889]
Step 1 of 1: carbamoyl-phosphate synthase (glutamine-hydrolyzing) (EC 6.3.5.5); carbamoyl-phosphate synthase (ammonia) (EC 6.3.4.16). Genes: carB (L21SP4_00884, A0A0G3EFG7)
  hydrogencarbonate + L-glutamine + 2 ATP + H2O = carbamoyl phosphate + L-glutamate + 2 ADP + phosphate + 2 H(+) [RHEA:18633]
  hydrogencarbonate + NH4(+) + 2 ATP = carbamoyl phosphate + 2 ADP + phosphate + 2 H(+) [RHEA:18029]

Sub-pathway: L-arginine from L-ornithine and carbamoyl phosphate
Step 2 of 3: argininosuccinate synthase (EC 6.3.4.5). Genes: argG (L21SP4_00440, A0A0G3EFX5)
  L-citrulline + L-aspartate + ATP = 2-(N(omega)-L-arginino)succinate + AMP + diphosphate + H(+) [RHEA:10932]
Step 3 of 3: argininosuccinate lyase (EC 4.3.2.1). Genes: argH (L21SP4_01261, A0A0G3EK37)
  2-(N(omega)-L-arginino)succinate = fumarate + L-arginine [RHEA:24020]
